Homologous recombination - Panthera tigris altaica (Amur tiger)
KEGG pathway ptg03440
Organism: Panthera tigris altaica (Amur tiger) (Eukaryotes > Animals > Mammals > Carnivora)
Derived from the reference map by orthology, which does not show that the pathway is active here.
Class: Genetic Information Processing > Replication and repair

[Interactions and regulation (reference wiring, genes placed by orthology)]
* ATM phosphorylates BRCA1.
* BRCA1 binds BRIP1, BARD1, RBBP8, PALB2 and FAM175A.
* BRCA1 is linked to BRCA2 and SEM1 (relation type not given).
* RBBP8 binds MRE11.
* BRIP1 binds TOPBP1.
* BRCA2 binds SEM1.
* PALB2 binds BRCA2.
* RAD50 binds MRE11 and RBBP8.
* RAD50 is linked to NBN (relation type not given).
* BABAM1 binds BRE, BRCC3 and FAM175A.
* BABAM1 is linked to UIMC1 (relation type not given).
* SYCP3/102972535 [SYCP3] inhibits BRCA2.

[Genes]
* PNPT1 (102961459): polyribonucleotide nucleotidyltransferase 1 [K00962; EC 2.7.7.8]
* CDK1 (102971079): cyclin dependent kinase 1 [K02087; EC 2.7.11.22, 2.7.11.23]
* CDK2 (102959572): cyclin dependent kinase 2 [K02206; EC 2.7.11.22]
* MCM5 (102948512): minichromosome maintenance complex component 5 [K02209; EC 5.6.2.3]
* MCM7 (102959810): minichromosome maintenance complex component 7 [K02210; EC 5.6.2.3]
* MCM4 (102959870): minichromosome maintenance complex component 4 [K02212; EC 5.6.2.3]
* CHEK1 (102948766): checkpoint kinase 1 [K02216; EC 2.7.11.1]
* POLD1 (102948664): DNA polymerase delta 1, catalytic subunit [K02327; EC 2.7.7.7]
* POLD2 (102966007): DNA polymerase delta subunit 2 [K02328]
* MCM2 (102968547): minichromosome maintenance complex component 2 [K02540; EC 5.6.2.3]
* MCM3 (102957011): minichromosome maintenance complex component 3 [K02541; EC 5.6.2.3]
* MCM6 (102953394): minichromosome maintenance complex component 6 [K02542; EC 5.6.2.3]
* RAD1 (102955874): RAD1 checkpoint DNA exonuclease [K02830; EC 3.1.11.2]
* SSBP1 (102966289): single-strand DNA-binding protein [K03111]
* TOP3B (102961701): topoisomerase (DNA) III beta [K03165; EC 5.6.2.1]
* TOP3A (102965682): topoisomerase (DNA) III alpha [K03165; EC 5.6.2.1]
* POLD3 (102957102): DNA polymerase delta 3, accessory subunit [K03504]
* POLD4 (102949072): DNA polymerase delta subunit 4 [K03505]
* TP53 (102962571): tumor protein p53 [K04451]
* RAD51 (102951494): RAD51 recombinase [K04482]
* ATM (102958898): ATM serine/threonine kinase [K04728; EC 2.7.11.1]
* ATR (102972858): ATR serine/threonine kinase [K06640; EC 2.7.11.1]
* CHEK2 (102960814): checkpoint kinase 2 [K06641; EC 2.7.11.1]
* RAD17 (102949285): cell cycle checkpoint protein [K06662]
* RPA1 (102950241): replication protein A1 [K07466]
* MLH1 (102968664): DNA mismatch repair protein MLH1 [K08734]
* MSH6 (102953993): DNA mismatch repair protein MSH6 [K08737]
* BRCA2 (102965865): BRCA2, DNA repair associated [K08775]
* MUS81 (102970270): crossover junction endonuclease MUS81 [K08991; EC 3.1.22.-]
* SLX4 (102968118): SLX4 structure-specific endonuclease subunit [K10484]
* 102951604: ubiquitin-conjugating enzyme E2 N [K10580; EC 2.3.2.23]
* UBE2N (102953703): ubiquitin conjugating enzyme E2 N [K10580; EC 2.3.2.23]
* 102954985: ubiquitin-conjugating enzyme E2 N-like [K10580; EC 2.3.2.23]
* HERC2 (102953782): HECT and RLD domain containing E3 ubiquitin protein ligase 2 [K10595; EC 2.3.2.26]
* BRCA1 (102966376): BRCA1, DNA repair associated [K10605; EC 2.3.2.27]
* RAD18 (102952118): RAD18, E3 ubiquitin protein ligase [K10627; EC 2.3.2.27]
* RNF8 (102966466): ring finger protein 8 [K10667; EC 2.3.2.27]
* BARD1 (102969374): BRCA1 associated RING domain 1 [K10683]
* 102961608: ubiquitin-conjugating enzyme E2 variant [K10704]
* 102964629: ubiquitin-conjugating enzyme E2 variant [K10704]
* UBE2V2 (102964822): ubiquitin-conjugating enzyme E2 variant [K10704]
* UBE2V1 (102966625): ubiquitin-conjugating enzyme E2 variant [K10704]
* TOPBP1 (102960545): topoisomerase (DNA) II binding protein 1 [K10728]
* RECQL4 (102948752): RecQ like helicase 4 [K10730; EC 5.6.2.4]
* RPA2 (102954923): replication factor A2 [K10739]
* RPA3 (102963726): replication factor A3 [K10740]
* RPA4 (102970177): replication factor A4 [K10741]
* DNA2 (102959831): DNA replication helicase/nuclease 2 [K10742; EC 5.6.2.3, 3.1.-.-]
* EXO1 (102955864): exonuclease 1 [K10746; EC 3.1.-.-]
* LIG1 (102958578): DNA ligase 1 [K10747; EC 6.5.1.1, 6.5.1.6, 6.5.1.7]
* MRE11 (102965377): MRE11 homolog, double strand break repair nuclease [K10865]
* RAD50 (102964063): RAD50 double strand break repair protein [K10866; EC 3.6.-.-]
* NBN (102950092): nibrin [K10867]
* RAD51B (102957741): RAD51-like protein 1 [K10869]
* RAD51C (102949904): RAD51-like protein 2 [K10870]
* RAD51D (102964784): RAD51-like protein 3 [K10871]
* RAD52 (102960383): DNA repair and recombination protein RAD52 [K10873]
* RAD54L (102972911): DNA repair and recombination protein RAD54 and RAD54-like protein [K10875; EC 5.6.2.-]
* RAD54B (102965968): DNA repair and recombination protein RAD54B [K10877; EC 5.6.2.-]
* XRCC2 (102964924): DNA-repair protein XRCC2 [K10879]
* SEM1 (102970278): SEM1, 26S proteasome complex subunit [K10881]
* EME1 (102964829): essential meiotic structure-specific endonuclease 1 [K10882; EC 3.1.22.-]
* FANCM (102954921): fanconi anemia group M protein [K10896]
* PALB2 (102958263): partner and localizer of BRCA2 [K10897]
* WRN (102963326): Werner syndrome RecQ like helicase [K10900; EC 5.6.2.4]
* BLM (102958802): Bloom syndrome RecQ like helicase [K10901; EC 5.6.2.4]
* RECQL5 (102971336): RecQ like helicase 5 [K10902; EC 5.6.2.4]
* HUS1 (102953450): HUS1 checkpoint clamp component [K10903]
* ATRIP (102965413): ATR interacting protein [K10905]
* RMI1 (102949812): RecQ-mediated genome instability protein 1 [K10990]
* RAD9A (102952886): RAD9 checkpoint clamp component A [K10994; EC 3.1.11.2]
* RTEL1 (102954755): regulator of telomere elongation helicase 1 [K11136; EC 5.6.2.3]
* 102948769: histone H2A type 1-C-like [K11251]
* 102950830: histone H2A type 1-E-like [K11251]
* 102953459: histone H2A type 1-like [K11251]
* 102954628: core histone macro-H2A.2 [K11251]
* 102957230: histone H2A type 2-B [K11251]
* 102957626: histone H2AX [K11251]
* 102960233: core histone macro-H2A.1 [K11251]
* 102961537: histone H2A type 1-E [K11251]
* 102962529: histone H2A.J [K11251]
* 102965840: histone H2A type 1-H-like [K11251]
* 102966693: histone H2A type 1-C-like [K11251]
* 102967302: histone H2A.Z [K11251]
* 102967543: histone H2A type 1-like [K11251]
* 102969318: histone H2A type 3 [K11251]
* 102970183: histone H2A [K11251]
* 102970766: histone H2A type 1-C-like [K11251]
* 102971737: histone H2A type 1-E-like [K11251]
* PDS5A (102962137): PDS5 cohesin associated factor A [K11267]
* PDS5B (102966817): PDS5 cohesin associated factor B [K11267]
* 102952494: histone H1.3-like [K11275]
* 102961810: histone H1.5 [K11275]
* 102966115: histone H1.1 [K11275]
* 102966976: histone H1t [K11275]
* 102967258: histone H1.4-like [K11275]
* 102967873: histone H1.0 [K11275]
* BRCC3 (102955541): BRCA1/BRCA2-containing complex subunit 3 [K11864; EC 3.4.19.-]
* BRE (102950201): brain and reproductive organ-expressed (TNFRSF1A modulator) [K12173]
* 102949708: structure-specific endonuclease subunit SLX1 [K15078; EC 3.6.1.-]
* PIF1 (102960261): PIF1 5'-to-3' DNA helicase [K15255; EC 5.6.2.3]
* GEN1 (102957101): holliday junction resolvase GEN1/YEN1 [K15338; EC 3.1.-.-]
* BRIP1 (102963020): BRCA1 interacting protein C-terminal helicase 1 [K15362; EC 5.6.2.3]
* PIAS4 (102957072): protein inhibitor of activated STAT 4 [K16065; EC 2.3.2.27]
* SYCP3 (102969854): synaptonemal complex protein 3 [K19528]
* 102972535: synaptonemal complex protein 3-like [K19528]
* RBBP8 (102954704): DNA endonuclease RBBP8 [K20773; EC 3.1.-.-]
* FAM175A (102964860): BRCA1-A complex subunit Abraxas [K20774]
* UIMC1 (102964348): BRCA1-A complex subunit RAP80 [K20775]
* BABAM1 (102953326): BRISC and BRCA1 A complex member 1 [K20776]
* RNF168 (102965998): ring finger protein 168 [K20779; EC 2.3.2.31]
* MDC1 (102964369): mediator of DNA damage checkpoint protein 1 [K20780]
* TP53BP1 (102970237): tumor suppressor p53-binding protein 1 [K20915]
* NSMCE2 (102949262): NSE2/MMS21 homolog, SMC5-SMC6 complex SUMO ligase [K22756; EC 2.3.2.-]
* FIGNL1 (102955073): fidgetin like 1 [K22766; EC 5.6.2.-]
* SMC5 (102959545): structural maintenance of chromosomes protein 5 [K22803]
* SMC6 (102956841): structural maintenance of chromosomes protein 6 [K22804]
* SPIDR (102965116): DNA repair-scaffolding protein [K22806]
* NSMCE1 (102950180): NSE1 homolog, SMC5-SMC6 complex component [K22817; EC 2.3.2.27]
* NSMCE3 (102951740): non-structural maintenance of chromosomes element 3 [K22823]
* NSMCE4A (102949121): non-structural maintenance of chromosomes element 4 [K22825]
* ZSWIM7 (102952240): zinc finger SWIM domain-containing protein 7 [K25770]
